EMBL GEMs Tatumella saanichensis NML 06 3099: genome-scale metabolic model of Tatumella saanichensis NML 06 3099
Built automatically with CarveMe from the RefSeq genome (Machado et al. 2018, PMID 30192979).

The model has 2238 reactions, 1521 metabolites and 968 genes. Metabolites by compartment: cytosol 838, periplasm 382, extracellular space 301.
The model file names no subsystems; reactions are grouped by the subsystem or pathway that their identifiers have in BiGG, VMH, KEGG or MetaCyc, so a group may be only a fragment of its pathway.

Subsystems (reactions, genes):
- Exchange and demand reactions: 298, 0
- Transport, Outer Membrane Porin: 260, 9
- Transport, Inner Membrane: 252, 150
- Glycerophospholipid metabolism: 180, 22
- Cofactor and Prosthetic Group Biosynthesis: 149, 143
- Nucleotide Salvage Pathway: 132, 66
- Cell Envelope Biosynthesis: 123, 48
- Transport: 85, 102
- Alternate Carbon Metabolism: 81, 65
- Lipopolysaccharide Biosynthesis / Recycling: 61, 42
- Transport, extracellular: 51, 34
- Inorganic Ion Transport and Metabolism: 51, 47
- Arginine and proline metabolism: 41, 42
- Oxidative Phosphorylation: 36, 56
- Murein Recycling: 32, 30
- Membrane Lipid Metabolism: 28, 23
- Transport, Outer Membrane: 25, 17
- Purine and Pyrimidine Biosynthesis: 24, 22
- Tyrosine, Tryptophan, and Phenylalanine Metabolism: 21, 28
- Methionine Metabolism: 20, 14
- Valine, leucine, and isoleucine metabolism: 16, 17
- Glycolysis / Gluconeogenesis: 16, 23
- Threonine and Lysine Metabolism: 14, 20
- Pyruvate metabolism: 13, 17
- Cysteine Metabolism: 13, 28
- Citric Acid Cycle: 12, 19
- Murein Biosynthesis: 12, 10
- Histidine metabolism: 10, 9
- Glycine and Serine Metabolism: 10, 11
- Pentose phosphate pathway: 10, 9
- Carbohydrates and related molecules: 9, 4
- Alanine and Aspartate Metabolism: 8, 12
- Lysine metabolism: 8, 7
- Reactions with no subsystem: 8, 8
- Folate Metabolism: 8, 10
- Nitrogen metabolism: 7, 4
- 4 hydroxyphenylacetate catabolism: 6, 3
- PHAs Metabolism: 6, 1
- Methylglyoxal Metabolism: 6, 12
- Anaplerotic Reactions: 5, 6
- Sulfur metabolism: 4, 4
- Fatty Acid Metabolism: 4, 1
- Phosphate and sulfur: 4, 2
- Glutamate metabolism: 4, 5
- Aromatic Acid Breakdown: 3, 5
- Fatty Acid Degradation: 3, 2
- Glycerolipid metabolism: 3, 5
- Aromatic Compound degradation: 3, 1
- Amino acids and related molecules: 3, 2
- Fatty acid activation: 3, 1
- Glyoxylate and dicarboxylate metabolism: 3, 3
- NAD Metabolism: 3, 1
- 1 2 Propanediol Catabolism: 2, 1
- ATP-driven transport: 2, 8
- Other Amino Acid Metabolism: 2, 4
- Nucleotides: 2, 1
- Central Metabolism: 2, 2
- Glyoxylate Metabolism: 2, 3
- Biomass and maintenance functions: 2, 3
- Respiration: 2, 1
- Glycine, serine, alanine, and threonine metabolism: 2, 2
- Urea cycle and metabolism of amino groups: 1, 1
- Carbohydrate Metabolism: 1, 1
- Vitamins and Cofactor Biosynthesis: 1, 1
- Alternate Carbon, Butanediol Metabolism: 1, 0
- Thiamine metabolism: 1, 0
- Redox Metabolism: 1, 2
- ARG transport: 1, 1
- Glycine, serine and threonine metabolism: 1, 1
- Alternate Carbon and Nitrogen source, Amines and Polyamines Metabolism: 1, 1
- Cellulose Metabolism: 1, 0
- Methane metabolism: 1, 2
- Iron uptake and metabolism: 1, 3
- Membrane bioenergetics: 1, 1
- TCA cycle: 1, 0
- Glycolysis: 1, 2
- Putative Transporters: 1, 2
- Calvin cycle/Pentose phosphate pathway: 1, 1
- Purine metabolism: 1, 1
- Butanoate metabolism: 1, 1
- Tyrosine metabolism: 1, 2
- Nucleotide Metabolism: 1, 1
- Polyprenyl Metabolism: 1, 1
- Oxidoreduction of electron transfer metabolites: 1, 13
- Respiratory chain: 1, 1
- Other: 1, 0
- Nitrite metabolism: 1, 1
- ORN transport: 1, 4
- Amino Acid Metabolism: 1, 1
- Vitamin B6 metabolism: 1, 1
- Alternate Carbon source: 1, 0
- Photosynthesis: 1, 0
- Cofactor and Prosthetic Group Metabolism: 1, 3
- Tryptophan metabolism: 1, 3

Biomass reaction Biomass reaction: 0.000215957 10-Formyltetrahydrofolate + 0.497466 L-Alanine + 0.000215957 S-Adenosyl-L-methionine + 0.286451 L-Arginine + 0.233442 L-Asparagine + 0.233442 L-Aspartate + 52.4155 ATP + 0.00504062 Calcium + 0.00504062 Chloride + 0.000557809 Coenzyme A + 9.68419e-05 Co2+ + 0.129292 CTP + 0.000686609 Cu2+ + 0.0886878 L-Cysteine + 0.0253397 DATP + 0.0261638 DCTP + 0.0261638 DGTP + 0.0253397 DTTP + 0.000215957 Flavin adenine dinucleotide oxidized + 0.00650293 Fe2+ + 0.00756142 Fe3+ + 0.254849 L-Glutamine + 0.254849 L-Glutamate + 0.59329 Glycine + 0.208303 GTP + 47.0666 H2O + 0.0917461 L-Histidine + 0.281354 L-Isoleucine + 0.189029 Potassium + 0.436303 L-Leucine + 0.332324 L-Lysine + 0.148832 L-Methionine + 0.00840103 Magnesium + 0.000215957 5,10-Methylenetetrahydrofolate + 0.000669178 Mn2+ + 9.68419e-05 Menaquinol 8 + 0.00177318 Nicotinamide adenine dinucleotide + 0.000432883 Nicotinamide adenine dinucleotide phosphate + 0.179414 L-Phenylalanine + 0.214074 L-Proline + 0.000215957 Pyridoxal 5'-phosphate + 0.000215957 Riboflavin + 0.208977 L-Serine + 0.004201 Sulfate + 0.000215957 5,6,7,8-Tetrahydrofolate + 0.000215957 Thiamine diphosphate + 0.245675 L-Threonine + 0.0550478 L-Tryptophan + 0.133541 L-Tyrosine + 0.0968419 Undecaprenyl-diphospho-N-acetylmuramoyl-(N-acetylglucosamine)-L-ala-D-glu-meso-2,6-diaminopimeloyl-D-ala-D-ala + 0.139553 UTP + 0.409798 L-Valine + 0.000330231 Zinc => 52.2462 ADP + 52.2462 H+ + 52.242 Phosphate + 0.749462 Diphosphate